Sterol biosynthesis

Organism: Camelina sativa
Source: Plant Reactome R-CST-1119370; GO: sterol biosynthetic process (GO:0016126)

Inferred computationally, by protein orthology, from the curated rice pathway; names of forms and residue numbers follow that pathway's proteins.

Parent pathway: Secondary metabolism

Steps, following the curated links (steps without a link are placed after those that make their inputs):

Step 1: (4alpha)-methyl-(5alpha)-ergosta-8,14,24(28)-trien-3beta-ol+NADPH->4alpha-methylfecosterol+NADP+
(4alpha)-methyl-(5alpha)-ergosta-8,14,24(28)-trien-3beta-ol + NADPH -> 4alpha-methylfecosterol + NADP+
Compartment: cytosol
Enzyme or catalyst: Homologues of delta14-sterol reductase (LOC_OS01G25189.1), Delta14-sterol reductase activity (EC 1.3.1.70)
Where:
  Homologues of delta14-sterol reductase (LOC_OS01G25189.1) = any of LOC104711853, LOC104791553, LOC104781147
Next: step 2

Step 2: 4alpha-methylfecosterol->24-methylenelophenol
4alpha-methylfecosterol -> 24-methylenelophenol
Compartment: cytosol
Enzyme or catalyst: Homologues of 3-beta-hydroxysteroid-Delta-isomerase (LOC_OS01G01369.1), cholestenol delta-isomerase activity (EC 5.3.3.5)
Where:
  24-methylenelophenol = 24-methylidenelophenol
  Homologues of 3-beta-hydroxysteroid-Delta-isomerase (LOC_OS01G01369.1) = any of LOC104776121, LOC104740701, LOC104756354
Next: step 3

Step 3: 24-methylenesterol C-methyltransferase
24-methylenelophenol + AdoMet -> 24-ethylidenelophenol + AdoHcy
Compartment: cytosol
Enzyme or catalyst: Homologues of C-methyltransferase (LOC_OS03G04340.1), 24-methylenesterol C-methyltransferase activity (EC 2.1.1.143)
Where:
  AdoMet = S-adenosyl-L-methionine zwitterion
  24-ethylidenelophenol = (Z)-24-ethylidenelophenol
  AdoHcy = S-adenosyl-L-homocysteine zwitterion
  Homologues of C-methyltransferase (LOC_OS03G04340.1) = any of LOC104702364, LOC104740730, LOC104751503, LOC104756386, Csa07g047610, Csa03g024190, LOC104751502, Csa09g080790

Step 4: Farnesyl-diphosphate farnesyltransferase
FAPP -> PPi + PSQPP
Compartment: cytosol
Enzyme or catalyst: Homologues of squalene synthetase (LOC_OS07G10130.1), obsolete farnesyl-diphosphate farnesyltransferase activity (EC 2.5.1.21)
Where:
  FAPP = 2-trans,6-trans-farnesyl diphosphate(3-)
  PSQPP = presqualene diphosphate
  Homologues of squalene synthetase (LOC_OS07G10130.1) = any of LOC104716668, Csa12g008930, Csa11g007270
Next: step 5

Step 5: presqualene diphosphate+NAD(P)H->squalene+NAD(P)++diphosphate
PSQPP + NAD(P)H -> SQNE + NAD(P)+ + PPi
Compartment: cytosol
Enzyme or catalyst: Homologues of squalene synthetase (LOC_OS07G10130.1), obsolete farnesyl-diphosphate farnesyltransferase activity (EC 2.5.1.21)
Where:
  NAD(P)H = any of NADH, NADPH
  SQNE = squalene
  NAD(P)+ = any of NAD+, NADP+

Step 6: S-adenosyl-L-methionine+cycloartenol->S-adenosyl-L-homocysteine+24-methylenecycloartenol
AdoMet + cycloartenol -> AdoHcy + 24-methylenecycloartenol
Compartment: cytosol
Enzyme or catalyst: Homologues of cycloartenol-C-24-methyltransferase 1 (LOC_OS07G10600.1), sterol 24-C-methyltransferase activity (EC 2.1.1.41)
Where:
  Homologues of cycloartenol-C-24-methyltransferase 1 (LOC_OS07G10600.1) = any of LOC104705624, LOC104769590, LOC104735382

Step 7: 5-dehydro episterol+NADPH->24-methylenecholesterol+NADP+
5-dehydro episterol + NADPH -> 24-methylenecholesterol + NADP+
Compartment: cytosol
Enzyme or catalyst: Homologues of delta14-sterol reductase (LOC_OS02G26650.1), 7-dehydrocholesterol reductase activity (EC 1.3.1.21)
Where:
  Homologues of delta14-sterol reductase (LOC_OS02G26650.1) = any of LOC104742576, LOC104777974, LOC104758352

Members (23): Csa03g024190, Csa07g047610, Csa09g080790, Csa11g007270, Csa12g008930, LOC104702364, LOC104705624, LOC104711853, LOC104716668, LOC104735382, LOC104740701, LOC104740730, LOC104742576, LOC104751502, LOC104751503, LOC104756354, LOC104756386, LOC104758352, LOC104769590, LOC104776121, LOC104777974, LOC104781147, LOC104791553